Organism: Bartonella bovis 91-4. Proteins placed by automatic annotation (unreviewed entries).

Sub-pathway: 5-phospho-alpha-D-ribose 1-diphosphate from D-ribose 5-phosphate (route I)
Step 1 of 1: ribose-phosphate diphosphokinase (EC 2.7.6.1). Genes: prsA (BBbe_09320, N6VJL7)
  D-ribose 5-phosphate + ATP = 5-phospho-alpha-D-ribose 1-diphosphate + AMP + H(+) [RHEA:15609]

Pathway: 5-phospho-alpha-D-ribose 1-diphosphate biosynthesis (metabolic intermediate biosynthesis) in Bartonella bovis 91-4.
